Organism: Thiothrix eikelboomii. Proteins placed by automatic annotation (unreviewed entries).

Member: 3-deoxy-8-phosphooctulonate synthase (EC 2.5.1.55). Genes: kdsA (SAMN02745130_03632, A0A1T4XXH4)
  D-arabinose 5-phosphate + phosphoenolpyruvate + H2O = 3-deoxy-alpha-D-manno-2-octulosonate-8-phosphate + phosphate [RHEA:14053]
Member: Kdo2-lipid IVA acyltransferase (EC 2.3.1.241). Genes: lpxL (SAMN02745130_02232, A0A1T4WZI3)
  an alpha-Kdo-(2->4)-alpha-Kdo-(2->6)-lipid IVA + a fatty acyl-[ACP] = an alpha-Kdo-(2->4)-alpha-Kdo-(2->6)-(acyl)-lipid IVA + holo-[ACP] [RHEA:69396]

Pathway: lipopolysaccharide biosynthesis (bacterial outer membrane biogenesis) in Thiothrix eikelboomii.
